Peptidoglycan biosynthesis in Flavobacterium commune

Class: Cell wall biogenesis. Proteins placed by automatic annotation (unreviewed entries).

Member: D-alanine--D-alanine ligase (EC 6.3.2.4). Genes: ddl (BIW12_12415, A0A1D9PC61)
  2 D-alanine + ATP = D-alanyl-D-alanine + ADP + phosphate + H(+) [RHEA:11224]
Member: UDP-N-acetylmuramate dehydrogenase (EC 1.3.1.98). Genes: murB (BIW12_11760, A0A1D9PBU2)
  UDP-N-acetyl-alpha-D-muramate + NADP(+) = UDP-N-acetyl-3-O-(1-carboxyvinyl)-alpha-D-glucosamine + NADPH + H(+) [RHEA:12248]
Member: glutamate racemase (EC 5.1.1.3). Genes: murI (BIW12_08875, A0A1D9PAF5)
  L-glutamate = D-glutamate [RHEA:12813]
Member: UDP-N-acetylmuramoyl-L-alanine--D-glutamate ligase (EC 6.3.2.9). Genes: murD (BIW12_09695, A0A1D9PAV0)
  UDP-N-acetyl-alpha-D-muramoyl-L-alanine + D-glutamate + ATP = UDP-N-acetyl-alpha-D-muramoyl-L-alanyl-D-glutamate + ADP + phosphate + H(+) [RHEA:16429]
Member: UDP-N-acetylglucosamine 1-carboxyvinyltransferase (EC 2.5.1.7). Genes: murA (BIW12_01665, A0A1D9P6N9)
  phosphoenolpyruvate + UDP-N-acetyl-alpha-D-glucosamine = UDP-N-acetyl-3-O-(1-carboxyvinyl)-alpha-D-glucosamine + phosphate [RHEA:18681]
Member: UDP-N-acetylmuramate--L-alanine ligase (EC 6.3.2.8). Genes: murC (BIW12_09710, A0A1D9PED2)
  UDP-N-acetyl-alpha-D-muramate + L-alanine + ATP = UDP-N-acetyl-alpha-D-muramoyl-L-alanine + ADP + phosphate + H(+) [RHEA:23372]
Member: UDP-N-acetylmuramoyl-L-alanyl-D-glutamate--2,6-diaminopimelate ligase (EC 6.3.2.13). Genes: murE (BIW12_09685, A0A1D9PEN3)
  UDP-N-acetyl-alpha-D-muramoyl-L-alanyl-D-glutamate + meso-2,6-diaminopimelate + ATP = UDP-N-acetyl-alpha-D-muramoyl-L-alanyl-gamma-D-glutamyl-meso-2,6-diaminopimelate + ADP + phosphate + H(+) [RHEA:23676]
Member: peptidoglycan glycosyltransferase (EC 2.4.99.28). Genes: mtgA (BIW12_07670, A0A1D9P9S2)
  [GlcNAc-(1->4)-Mur2Ac(oyl-L-Ala-gamma-D-Glu-L-Lys-D-Ala-D-Ala)](n)-di-trans,octa-cis-undecaprenyl diphosphate + beta-D-GlcNAc-(1->4)-Mur2Ac(oyl-L-Ala-gamma-D-Glu-L-Lys-D-Ala-D-Ala)-di-trans,octa-cis-undecaprenyl diphosphate = [GlcNAc-(1->4)-Mur2Ac(oyl-L-Ala-gamma-D-Glu-L-Lys-D-Ala-D-Ala)](n+1)-di-trans,octa-cis-undecaprenyl diphosphate + di-trans,octa-cis-undecaprenyl diphosphate + H(+) [RHEA:23708]
Member: UDP-N-acetylmuramoyl-tripeptide--D-alanyl-D-alanine ligase (EC 6.3.2.10). Genes: murF (BIW12_03850, A0A1D9P7V0)
  D-alanyl-D-alanine + UDP-N-acetyl-alpha-D-muramoyl-L-alanyl-gamma-D-glutamyl-meso-2,6-diaminopimelate + ATP = UDP-N-acetyl-alpha-D-muramoyl-L-alanyl-gamma-D-glutamyl-meso-2,6-diaminopimeloyl-D-alanyl-D-alanine + ADP + phosphate + H(+) [RHEA:28374]
Member: phospho-N-acetylmuramoyl-pentapeptide-transferase (EC 2.7.8.13). Genes: mraY (BIW12_09690, A0A1D9PAT4)
  UDP-N-acetyl-alpha-D-muramoyl-L-alanyl-gamma-D-glutamyl-meso-2,6-diaminopimeloyl-D-alanyl-D-alanine + di-trans,octa-cis-undecaprenyl phosphate = di-trans,octa-cis-undecaprenyl diphospho-N-acetyl-alpha-D-muramoyl-L-alanyl-D-glutamyl-meso-2,6-diaminopimeloyl-D-alanyl-D-alanine + UMP [RHEA:28386]
Member: undecaprenyldiphospho-muramoylpentapeptide beta-N-acetylglucosaminyltransferase (EC 2.4.1.227). Genes: murG (BIW12_09705, A0A1D9PAU6)
  di-trans,octa-cis-undecaprenyl diphospho-N-acetyl-alpha-D-muramoyl-L-alanyl-D-glutamyl-meso-2,6-diaminopimeloyl-D-alanyl-D-alanine + UDP-N-acetyl-alpha-D-glucosamine = di-trans,octa-cis-undecaprenyl diphospho-[N-acetyl-alpha-D-glucosaminyl-(1->4)]-N-acetyl-alpha-D-muramoyl-L-alanyl-D-glutamyl-meso-2,6-diaminopimeloyl-D-alanyl-D-alanine + UDP + H(+) [RHEA:31227]
Other members. Genes: BIW12_04880 (A0A1D9P8C4), BIW12_11255 (A0A1D9PBK0)
